Peptidoglycan biosynthesis in Streptomyces olivoverticillatus

Class: Cell wall biogenesis. Proteins placed by automatic annotation (unreviewed entries).

Member: D-alanine--D-alanine ligase (EC 6.3.2.4). Genes: ddl (FHS39_000088, A0A7W7LJZ6)
  2 D-alanine + ATP = D-alanyl-D-alanine + ADP + phosphate + H(+) [RHEA:11224]
Member: UDP-N-acetylmuramate dehydrogenase (EC 1.3.1.98). Genes: murB (FHS39_003578, A0A7W7LQG9)
  UDP-N-acetyl-alpha-D-muramate + NADP(+) = UDP-N-acetyl-3-O-(1-carboxyvinyl)-alpha-D-glucosamine + NADPH + H(+) [RHEA:12248]
Member: UDP-N-acetylmuramoyl-L-alanine--D-glutamate ligase (EC 6.3.2.9). Genes: murD (FHS39_001878, A0A7W7LN50)
  UDP-N-acetyl-alpha-D-muramoyl-L-alanine + D-glutamate + ATP = UDP-N-acetyl-alpha-D-muramoyl-L-alanyl-D-glutamate + ADP + phosphate + H(+) [RHEA:16429]
Member: UDP-N-acetylglucosamine 1-carboxyvinyltransferase (EC 2.5.1.7). Genes: murA (FHS39_001149, A0A7W7LM00)
  phosphoenolpyruvate + UDP-N-acetyl-alpha-D-glucosamine = UDP-N-acetyl-3-O-(1-carboxyvinyl)-alpha-D-glucosamine + phosphate [RHEA:18681]
Member: UDP-N-acetylmuramate--L-alanine ligase (EC 6.3.2.8). Genes: murC (FHS39_004739, A0A7W7LSJ1)
  UDP-N-acetyl-alpha-D-muramate + L-alanine + ATP = UDP-N-acetyl-alpha-D-muramoyl-L-alanine + ADP + phosphate + H(+) [RHEA:23372]
Member: UDP-N-acetylmuramoyl-L-alanyl-D-glutamate--2,6-diaminopimelate ligase (EC 6.3.2.13). Genes: murE (FHS39_001875, A0A7W7PK62)
  UDP-N-acetyl-alpha-D-muramoyl-L-alanyl-D-glutamate + meso-2,6-diaminopimelate + ATP = UDP-N-acetyl-alpha-D-muramoyl-L-alanyl-gamma-D-glutamyl-meso-2,6-diaminopimelate + ADP + phosphate + H(+) [RHEA:23676]
Member: UDP-N-acetylmuramoyl-tripeptide--D-alanyl-D-alanine ligase (EC 6.3.2.10). Genes: murF (FHS39_001876, A0A7W7PLI7)
  D-alanyl-D-alanine + UDP-N-acetyl-alpha-D-muramoyl-L-alanyl-gamma-D-glutamyl-meso-2,6-diaminopimelate + ATP = UDP-N-acetyl-alpha-D-muramoyl-L-alanyl-gamma-D-glutamyl-meso-2,6-diaminopimeloyl-D-alanyl-D-alanine + ADP + phosphate + H(+) [RHEA:28374]
Member: phospho-N-acetylmuramoyl-pentapeptide-transferase (EC 2.7.8.13). Genes: mraY (FHS39_001877, A0A7W7PJ75)
  UDP-N-acetyl-alpha-D-muramoyl-L-alanyl-gamma-D-glutamyl-meso-2,6-diaminopimeloyl-D-alanyl-D-alanine + di-trans,octa-cis-undecaprenyl phosphate = di-trans,octa-cis-undecaprenyl diphospho-N-acetyl-alpha-D-muramoyl-L-alanyl-D-glutamyl-meso-2,6-diaminopimeloyl-D-alanyl-D-alanine + UMP [RHEA:28386]
Member: undecaprenyldiphospho-muramoylpentapeptide beta-N-acetylglucosaminyltransferase (EC 2.4.1.227). Genes: murG (FHS39_001880, A0A7W7LM87)
  di-trans,octa-cis-undecaprenyl diphospho-N-acetyl-alpha-D-muramoyl-L-alanyl-D-glutamyl-meso-2,6-diaminopimeloyl-D-alanyl-D-alanine + UDP-N-acetyl-alpha-D-glucosamine = di-trans,octa-cis-undecaprenyl diphospho-[N-acetyl-alpha-D-glucosaminyl-(1->4)]-N-acetyl-alpha-D-muramoyl-L-alanyl-D-glutamyl-meso-2,6-diaminopimeloyl-D-alanyl-D-alanine + UDP + H(+) [RHEA:31227]
Member: lipid II isoglutaminyl synthase (glutamine-hydrolyzing) (EC 6.3.5.13); glutaminase (EC 3.5.1.2). Genes: gatD (FHS39_002422, A0A7W7PJP4)
  beta-D-GlcNAc-(1->4)-Mur2Ac(oyl-L-Ala-gamma-D-Glu-L-Lys-D-Ala-D-Ala)-di-trans,octa-cis-undecaprenyl diphosphate + L-glutamine + ATP + H2O = beta-D-GlcNAc-(1->4)-Mur2Ac(oyl-L-Ala-D-isoglutaminyl-L-Lys-D-Ala-D-Ala)-di-trans,octa-cis-undecaprenyl diphosphate + L-glutamate + ADP + phosphate + H(+) [RHEA:57928]
  L-glutamine + H2O = L-glutamate + NH4(+) [RHEA:15889]
Member: lipid II isoglutaminyl synthase (glutamine-hydrolyzing) (EC 6.3.5.13). Genes: murT (FHS39_002423, A0A7W7LP21)
  beta-D-GlcNAc-(1->4)-Mur2Ac(oyl-L-Ala-gamma-D-Glu-L-Lys-D-Ala-D-Ala)-di-trans,octa-cis-undecaprenyl diphosphate + L-glutamine + ATP + H2O = beta-D-GlcNAc-(1->4)-Mur2Ac(oyl-L-Ala-D-isoglutaminyl-L-Lys-D-Ala-D-Ala)-di-trans,octa-cis-undecaprenyl diphosphate + L-glutamate + ADP + phosphate + H(+) [RHEA:57928]
  beta-D-GlcNAc-(1->4)-Mur2Ac(oyl-L-Ala-gamma-D-Glu-L-Lys-D-Ala-D-Ala)-di-trans,octa-cis-undecaprenyl diphosphate + ATP = beta-D-GlcNAc-(1->4)-Mur2Ac(oyl-L-Ala-gamma-D-O-P-Glu-L-Lys-D-Ala-D-Ala)-di-trans,octa-cis-undecaprenyl diphosphate + ADP [RHEA:59488]
  beta-D-GlcNAc-(1->4)-Mur2Ac(oyl-L-Ala-gamma-D-O-P-Glu-L-Lys-D-Ala-D-Ala)-di-trans,octa-cis-undecaprenyl diphosphate + NH4(+) = beta-D-GlcNAc-(1->4)-Mur2Ac(oyl-L-Ala-D-isoglutaminyl-L-Lys-D-Ala-D-Ala)-di-trans,octa-cis-undecaprenyl diphosphate + phosphate + H(+) [RHEA:57932]
Other members. Genes: FHS39_000195 (A0A7W7LJ59), FHS39_000196 (A0A7W7LKC6), FHS39_000634 (A0A7W7PJ04), FHS39_000800 (A0A7W7PKI1), FHS39_001816 (A0A7W7PLG5)
